# Phenylalanine metabolism - Litorivicinus lipolyticus
KEGG pathway llp00360
Organism: Litorivicinus lipolyticus (Prokaryotes > Bacteria > other Gammaproteobacteria > Litorivicinus)
Genes are placed on KEGG's reference pathway by orthology. The organism may not use every step.
Class: Metabolism > Amino acid metabolism

## Reactions
* trans-Cinnamate => cis-3-(3-Carboxyethenyl)-3,5-cyclohexadiene-1,2-diol. trans-Cinnamate + Oxygen + NADH + H+ <=> cis-3-(3-Carboxyethenyl)-3,5-cyclohexadiene-1,2-diol + NAD+ (R06783, EC 1.14.12.19). Catalysed by 3-phenylpropionate/trans-cinnamate dioxygenase ferredoxin reductase component: GH975_09560; 3-phenylpropionate/trans-cinnamate dioxygenase ferredoxin component: GH975_11705.
* Phenylpropanoate => cis-3-(Carboxy-ethyl)-3,5-cyclo-hexadiene-1,2-diol. Phenylpropanoate + Oxygen + NADH + H+ <=> cis-3-(Carboxy-ethyl)-3,5-cyclo-hexadiene-1,2-diol + NAD+ (R06782, EC 1.14.12.19). Catalysed by 3-phenylpropionate/trans-cinnamate dioxygenase ferredoxin reductase component: GH975_09560; 3-phenylpropionate/trans-cinnamate dioxygenase ferredoxin component: GH975_11705.
* Phenyllactate <=> Phenylpyruvate. Phenyllactate + NAD+ <=> Phenylpyruvate + NADH + H+ (R01370, EC 1.1.1.237). Catalysed by hydroxycarboxylate dehydrogenase B: GH975_03415.
* Phenylpyruvate <=> L-Phenylalanine. L-Phenylalanine + 2-Oxoglutarate <=> Phenylpyruvate + L-Glutamate (R00694, EC 2.6.1.1, 2.6.1.9). Catalysed by aspartate aminotransferase: GH975_02230; histidinol-phosphate aminotransferase: GH975_10470.
* D-Phenylalanine => Phenylpyruvate. D-Phenylalanine + H2O + Quinone <=> Phenylpyruvate + Ammonia + Hydroquinone (R01374, EC 1.4.5.1). Catalysed by D-amino-acid dehydrogenase: GH975_05745, GH975_11605.
* Phenyllactate <=> Phenylpyruvate. Phenyllactate + NADP+ <=> Phenylpyruvate + NADPH + H+ (R01371, EC 1.1.1.237). Catalysed by hydroxycarboxylate dehydrogenase B: GH975_03415.

## Compounds on the reference map, across all species
Pyruvate; Acetyl-CoA; Succinate; L-Phenylalanine; L-Tyrosine; Acetaldehyde; Succinyl-CoA; Fumarate; Phenylpyruvate; trans-Cinnamate; Benzoyl-CoA; Phenylacetyl-CoA; 2-Hydroxy-2,4-pentadienoate; Phenylacetaldehyde; 4-Hydroxyphenylacetate; 3-(2-Hydroxyphenyl)propanoate; trans-2-Hydroxycinnamate; alpha-Oxo-benzeneacetic acid; 3-Oxoadipyl-CoA; D-Phenylalanine; 2-Phenylacetamide; 2-Hydroxy-3-phenylpropenoate; N-Acetyl-L-phenylalanine; 4-Hydroxy-2-oxopentanoate; 3-(2,3-Dihydroxyphenyl)propanoate; Phenylacetylglutamine; 2-Hydroxy-6-oxonona-2,4-diene-1,9-dioate; Phenethylamine; 3-Hydroxyphenylacetate; Phenylacetylglycine; Phenyllactate; Phenylpropanoate; 2-Hydroxyphenylacetate; Phenylethyl alcohol; 2,6-Dihydroxyphenylacetate; Phenylacetic acid; 3-(3-Hydroxyphenyl)propanoic acid; cis-3-(Carboxy-ethyl)-3,5-cyclo-hexadiene-1,2-diol; trans-3-Hydroxycinnamate; cis-3-(3-Carboxyethenyl)-3,5-cyclohexadiene-1,2-diol; trans-2,3-Dihydroxycinnamate; 2-Hydroxy-6-ketononatrienedioate; 5-Carboxy-2-pentenoyl-CoA; (3S)-3-Hydroxyadipyl-CoA; Phenylglyoxylyl-CoA; 3-Oxo-5,6-dehydrosuberyl-CoA; 3-Oxo-5,6-dehydrosuberyl-CoA semialdehyde; 2-Oxepin-2(3H)-ylideneacetyl-CoA; 2-(1,2-Epoxy-1,2-dihydrophenyl)acetyl-CoA

## Related pathways
* Glycolysis / Gluconeogenesis; Citrate cycle (TCA cycle); Tyrosine metabolism; Benzoate degradation; Phenylalanine, tyrosine and tryptophan biosynthesis
